MapMan bin: Chromatin organisation > post-translational histone modification > histone arginine methylation > TDRD3-TOP3B methyl-arginine reader complex
Species: Oryza sativa Kitaake
Database: MapMan bin assignment (PLAZA 5.0)
Identifier: 12.3.4.3
Parent bin: Chromatin organisation > post-translational histone modification > histone arginine methylation
Child terms with annotated genes: Chromatin organisation > post-translational histone modification > histone arginine methylation > TDRD3-TOP3B methyl-arginine reader complex > reader component TDRD3 (1); Chromatin organisation > post-translational histone modification > histone arginine methylation > TDRD3-TOP3B methyl-arginine reader complex > topoisomerase component TOP3b (1)

Chromatin organisation > post-translational histone modification > histone arginine methylation > TDRD3-TOP3B methyl-arginine reader complex > reader component TDRD3 (1):
OsKitaake01g055200

Chromatin organisation > post-translational histone modification > histone arginine methylation > TDRD3-TOP3B methyl-arginine reader complex > topoisomerase component TOP3b (1):
OsKitaake09g153600
